Aminoacyl-tRNA synthetases in Candidatus Atelocyanobacterium thalassa isolate ALOHA

Genome GCF_000025125.1 (Cyanobacteriota); 23 of 26 orthologous groups present.

- AlaS, Alanyl-tRNA synthetase (COG0013; EC 6.1.1.7): UCYN_RS04225 (WP_012954269.1, 880 aa)
- AsnS, Aspartyl/asparaginyl-tRNA synthetase (COG0017; EC 6.1.1.22): UCYN_RS00085 (WP_012953444.1, 463 aa)
- ArgS, Arginyl-tRNA synthetase (COG0018; EC 6.1.1.19): UCYN_RS02490 (WP_012953926.1, 584 aa)
- AspS, Aspartyl-tRNA synthetase (COG0173; EC 6.1.1.12): UCYN_RS04125 (WP_041487761.1, 598 aa)
- CysS, Cysteinyl-tRNA synthetase (COG0215; EC 6.1.1.16): UCYN_RS04170 (WP_041487762.1, 483 aa)
- GatA, Asp-tRNAAsn/Glu-tRNAGln amidotransferase A subunit or related amidase (COG0154; EC 6.3.5.7): UCYN_RS03125 (WP_012954049.1, 481 aa), UCYN_RS04160 (WP_012954255.1, 471 aa)
- GatB, Asp-tRNAAsn/Glu-tRNAGln amidotransferase B subunit (COG0064): UCYN_RS01920 (WP_012953812.1, 494 aa)
- GatC, Asp-tRNAAsn/Glu-tRNAGln amidotransferase C subunit (COG0721): UCYN_RS00165 (WP_012953460.1, 97 aa)
- GlyS, Glycyl-tRNA synthetase beta subunit (COG0751; EC 6.1.1.14): UCYN_RS00755 (WP_012953579.1, 712 aa)
- GlyQ, Glycyl-tRNA synthetase alpha subunit (COG0752; EC 6.1.1.14): UCYN_RS01275 (WP_012953683.1, 296 aa)
- HisS, Histidyl-tRNA synthetase (COG0124; EC 6.1.1.21): UCYN_RS04110 (WP_012954244.1, 432 aa)
- IleS, Isoleucyl-tRNA synthetase (COG0060; EC 6.1.1.5): UCYN_RS00180 (WP_012953463.1, 960 aa)
- LeuS, Leucyl-tRNA synthetase (COG0495; EC 6.1.1.4): UCYN_RS00105 (WP_012953448.1, 868 aa)
- LysU, Lysyl-tRNA synthetase (class II) (COG1190; EC 6.1.1.6): UCYN_RS05355 (WP_012954495.1, 514 aa)
- MetG, Methionyl-tRNA synthetase (COG0143; EC 6.1.1.10): UCYN_RS03500 (WP_012954123.1, 536 aa)
- PheS, Phenylalanyl-tRNA synthetase alpha subunit (COG0016; EC 6.1.1.20): UCYN_RS05520 (WP_012954529.1, 334 aa)
- PheT, Phenylalanyl-tRNA synthetase beta subunit (COG0072; EC 6.1.1.20): UCYN_RS05495 (WP_012954524.1, 813 aa)
- ProS, Prolyl-tRNA synthetase (COG0442; EC 6.1.1.15): UCYN_RS05705 (WP_012954566.1, 606 aa)
- SerS, Seryl-tRNA synthetase (COG0172; EC 6.1.1.11): UCYN_RS03730 (WP_012954173.1, 427 aa)
- TrpS, Tryptophanyl-tRNA synthetase (COG0180; EC 6.1.1.2): UCYN_RS03270 (WP_012954076.1, 336 aa)
- TyrS, Tyrosyl-tRNA synthetase (COG0162; EC 6.1.1.1): UCYN_RS00260 (WP_012953480.1, 403 aa)
- ThrS, Threonyl-tRNA synthetase (COG0441; EC 6.1.1.3): UCYN_RS03725 (WP_012954172.1, 608 aa)
- ValS, Valyl-tRNA synthetase (COG0525; EC 6.1.1.9): UCYN_RS03015 (WP_012954027.1, 908 aa)
Not found in this genome: GRS1 (COG0423), LysS (COG1384), SepRS (COG2024)
